Carbohydrate-active enzymes of one genome, by CAZy family (locus or protein name [GenBank protein]).
Glycoside Hydrolases (GH) in 62 proteins; GlycosylTransferases (GT) in 52 proteins; Polysaccharide Lyases (PL) in 1 proteins; Carbohydrate Esterases (CE) in 3 proteins; Carbohydrate-Binding Modules (CBM) in 8 proteins

GH1 (6): C1N72_11555 [XIH28472.1]; C1N72_01850 [XIH26700.1]; C1N72_18870 [XIH29796.1]; C1N72_23050 [XIH30722.1]; C1N72_10900 (fragment) [XIH28349.1]; C1N72_14290 [XIH28961.1]
GH2 (2): C1N72_10715 [XIH28318.1]; C1N72_17415 (LacZ) [XIH29537.1]
GH3 (3): C1N72_11245 [XIH28413.1]; C1N72_08795 [XIH27971.1]; C1N72_12510 [XIH28646.1]
GH4 (2): C1N72_07640 [XIH27757.1]; C1N72_01605 [XIH30421.1]
GH8 (1): C1N72_18500 [XIH29728.1]
GH10 (1): C1N72_17190 [XIH29494.1]
GH13 (3): C1N72_20580 [XIH30111.1]; C1N72_06855 [XIH27614.1]; C1N72_09855 (TreY) [XIH28161.1]
GH15 (2): C1N72_12545 [XIH28653.1]; C1N72_22660 [XIH30648.1]
GH23 (5): C1N72_11010 [XIH28370.1]; C1N72_03130 [XIH26928.1]; C1N72_15675 [XIH29221.1]; C1N72_01585 [XIH26655.1]; C1N72_07270 [XIH27687.1]
GH23+CBM50+CBM50 (1): C1N72_14770 [XIH29052.1]
GH24 (6): C1N72_03580 [XIH27009.1]; C1N72_07160 [XIH27666.1]; C1N72_00100 [XIH26386.1]; C1N72_14460 [XIH28994.1]; C1N72_22030 [XIH30376.1]; C1N72_05065 [XIH27283.1]
GH28 (2): C1N72_17450 [XIH29544.1]; C1N72_13320 [XIH28789.1]
GH31 (2): C1N72_21580 [XIH30293.1]; C1N72_00705 [XIH26496.1]
GH32 (1): C1N72_17395 [XIH29533.1]
GH33 (1): C1N72_22845 [XIH30682.1]
GH37 (2): C1N72_01490 (TreF) [XIH26638.1]; C1N72_10970 (TreA) [XIH28362.1]
GH38 (1): C1N72_06545 [XIH27560.1]
GH43 (1): C1N72_15230 [XIH29134.1]
GH51 (1): C1N72_04920 [XIH27256.1]
GH73 (2): C1N72_06445 [XIH27545.1]; C1N72_11370 (FlgJ) [XIH28436.1]
GH77 (2): C1N72_09005 [XIH28009.1]; C1N72_20555 [XIH30107.1]
GH102 (1): C1N72_02045 [XIH26734.1]
GH103 (1): C1N72_02345 [XIH26790.1]
GH105 (1): C1N72_16005 [XIH29284.1]
GH140 (1): C1N72_13430 [XIH28808.1]
GH186 (3): C1N72_21685 [XIH30313.1]; C1N72_11540 (MdoG) [XIH30501.1]; C1N72_04795 (MdoD) [XIH27234.1]
GHnc (4): C1N72_22650 [XIH30647.1]; C1N72_23455 [XIH30796.1]; C1N72_01235 [XIH26593.1]; C1N72_01195 [XIH26585.1]
GT1 (2): C1N72_23365 [XIH30779.1]; C1N72_15160 [XIH29122.1]
GT2 (12): C1N72_11535 [XIH28469.1]; C1N72_19440 [XIH29902.1]; C1N72_05645 [XIH27394.1]; C1N72_05755 [XIH27415.1]; C1N72_05650 [XIH27395.1]; C1N72_22720 [XIH30659.1]; C1N72_19460 [XIH29906.1]; C1N72_18520 (BcsA) [XIH29732.1]; C1N72_05765 [XIH27417.1]; C1N72_17135 [XIH29483.1]; C1N72_11870 [XIH28527.1]; C1N72_17145 [XIH29485.1]
GT2+GT2+GTnc (1): C1N72_06890 [XIH27621.1]
GT4 (5): C1N72_19450 [XIH29904.1]; C1N72_19475 [XIH29909.1]; C1N72_05670 [XIH27399.1]; C1N72_19490 [XIH29911.1]; C1N72_05655 [XIH27396.1]
GT5 (1): C1N72_20510 [XIH30099.1]
GT8 (1): C1N72_05975 [XIH27456.1]
GT9 (5): C1N72_19500 [XIH29913.1]; C1N72_19485 [XIH29910.1]; C1N72_19455 (RfaQ) [XIH29905.1]; C1N72_19465 [XIH29907.1]; C1N72_19505 [XIH29914.1]
GT19 (1): C1N72_14895 [XIH29072.1]
GT20 (2): C1N72_10620 [XIH28301.1]; C1N72_07360 [XIH27703.1]
GT26 (1): C1N72_18375 [XIH29704.1]
GT28 (1): C1N72_15330 (MurG) [XIH29154.1]
GT30 (1): C1N72_19445 [XIH29903.1]
GT35 (3): C1N72_20550 [XIH30106.1]; C1N72_09000 [XIH28008.1]; C1N72_20515 [XIH30100.1]
GT51 (4): C1N72_15050 (MrcB) [XIH29102.1]; C1N72_20640 [XIH30123.1]; C1N72_16820 [XIH29426.1]; C1N72_03235 [XIH26949.1]
GT56 (1): C1N72_18385 [XIH29706.1]
GT81 (1): C1N72_06710 [XIH27587.1]
GT83 (1): C1N72_22705 [XIH30656.1]
GT112 (1): C1N72_01380 [XIH26619.1]
GT119 (2): C1N72_15335 [XIH29155.1]; C1N72_13175 [XIH30514.1]
GT120 (1): C1N72_18380 [XIH29705.1]
GT121 (1): C1N72_19495 [XIH29912.1]
GT122 (1): C1N72_05640 [XIH27393.1]
GTnc (2): C1N72_08755 [XIH27963.1]; C1N72_05080 [XIH27286.1]
PL38 (1): C1N72_14985 [XIH29090.1]
CE4 (1): C1N72_14725 (PuuE) [XIH29044.1]
CE9 (1): C1N72_13030 [XIH28742.1]
CE11 (1): C1N72_15300 (LpxC) [XIH29148.1]
CBM48+GH13 (4): C1N72_09850 (TreZ) [XIH28160.1]; C1N72_20495 [XIH30096.1]; C1N72_09860 (GlgX) [XIH28162.1]; C1N72_20500 [XIH30097.1]
CBM50 (2): C1N72_07550 [XIH27739.1]; C1N72_02320 [XIH26786.1]
CBM50+CBM50 (1): C1N72_21355 [XIH30250.1]

Name of this entry: Pantoea ananatis SGAir0444.